Sucrose biosynthesis in Gossypium tomentosum

Class: Glycan biosynthesis. Proteins placed by automatic annotation (unreviewed entries).

Sub-pathway: sucrose from D-fructose 6-phosphate and UDP-alpha-D-glucose
Step 1 of 2: sucrose-phosphate synthase (EC 2.4.1.14). Genes: ES332_D13G252100v1 (A0A5D2I1H9), ES332_D10G168100v1 (A0A5D2J6L1), ES332_D08G313700v1 (A0A5D2K2H5), ES332_D06G127000v1 (A0A5D2KH81), ES332_A13G241300v1 (A0A5D2MP92), ES332_A10G148200v1 (A0A5D2NVD1), ES332_A08G298600v1 (A0A5D2PM69), ES332_A06G117900v1 (A0A5D2Q2V0), ES332_A05G271900v1 (A0A5D2QKA0)
  beta-D-fructose 6-phosphate + UDP-alpha-D-glucose = sucrose 6(F)-phosphate + UDP + H(+) [RHEA:22172]
Step 2 of 2: sucrose-phosphate phosphatase (EC 3.1.3.24). Genes: ES332_D05G318800v1 (A0A5D2L2Q3), ES332_D04G117100v1 (A0A5D2LCZ5), ES332_A05G315700v1 (A0A5D2QPW3), ES332_A04G078400v1 (A0A5D2QWZ7)
  sucrose 6(F)-phosphate + H2O = sucrose + phosphate [RHEA:19289]
